Organism: Fusarium anthophilum. Proteins placed by automatic annotation (unreviewed entries).

Sub-pathway: L-glutamate from 2-oxoglutarate and L-glutamine (NAD(+) route)
Step 1 of 1: glutamate synthase (NADH) (EC 1.4.1.14). Genes: FANTH_12382 (A0A8H5DSD4)
  2 L-glutamate + NAD(+) = L-glutamine + 2-oxoglutarate + NADH + H(+) [RHEA:13753]

Pathway: L-glutamate biosynthesis via GLT pathway (amino-acid biosynthesis) in Fusarium anthophilum.
